Organism: Cucumis sativus
Source: MapMan bin assignment (MapMan store resource 536)

Genes assigned to this bin (1):
- csav3_6g041580

MapMan bin: Multi-process regulation > retrograde signalling > inositol-polyphosphate 1-phosphatase (SAL)
Identifier: 27.15.2
Parent bin: Multi-process regulation > retrograde signalling
